IMP biosynthesis via salvage pathway in Mycolicibacterium frederiksbergense

Class: Purine metabolism. Proteins placed by automatic annotation (unreviewed entries).

Sub-pathway: IMP from hypoxanthine
Step 1 of 1: hypoxanthine phosphoribosyltransferase (EC 2.4.2.8). Genes: hpt (EXE63_18345, A0A6H0S9A3)
  IMP + diphosphate = hypoxanthine + 5-phospho-alpha-D-ribose 1-diphosphate [RHEA:17973]
  GMP + diphosphate = guanine + 5-phospho-alpha-D-ribose 1-diphosphate [RHEA:25424]
